UMP biosynthesis via salvage pathway in Anopheles epiroticus

Class: Pyrimidine metabolism. Proteins placed by automatic annotation (unreviewed entries).

Sub-pathway: UMP from uridine
Step 1 of 1: uridine/cytidine kinase (EC 2.7.1.48). Genes: AEPI003323 (A0A182P8R9), AEPI003847 (A0A182PA93)
  cytidine + ATP = CMP + ADP + H(+) [RHEA:24674]
  uridine + ATP = UMP + ADP + H(+) [RHEA:16825]

Sub-pathway: uracil from uridine (phosphorylase route)
Step 1 of 1: uridine phosphorylase (EC 2.4.2.3); pyrimidine-nucleoside phosphorylase (EC 2.4.2.2). Genes: AEPI001042 (A0A182P2A8)
  uridine + phosphate = alpha-D-ribose 1-phosphate + uracil [RHEA:24388]
